Organism: Chloroflexus aggregans DSM 9485. Proteins placed by automatic annotation (unreviewed entries).

Sub-pathway: (S)-malate from isocitrate
Step 2 of 2: malate synthase (EC 2.3.3.9). Genes: Cagg_3782 (B8GB18)
  glyoxylate + acetyl-CoA + H2O = (S)-malate + CoA + H(+) [RHEA:18181]

Pathway: glyoxylate cycle (carbohydrate metabolism) in Chloroflexus aggregans DSM 9485.
